L-histidine biosynthesis in Smittium mucronatum

Class: Amino-acid biosynthesis. Proteins placed by automatic annotation (unreviewed entries).

Sub-pathway: L-histidine from 5-phospho-alpha-D-ribose 1-diphosphate
Step 3 of 9: phosphoribosyl-AMP cyclohydrolase (EC 3.5.4.19); phosphoribosyl-ATP diphosphatase (EC 3.6.1.31); histidinol dehydrogenase (EC 1.1.1.23). Genes: AYI68_g3989 (A0A1R0GYI1)
  1-(5-phospho-beta-D-ribosyl)-5'-AMP + H2O = 1-(5-phospho-beta-D-ribosyl)-5-[(5-phospho-beta-D-ribosylamino)methylideneamino]imidazole-4-carboxamide [RHEA:20049]
  1-(5-phospho-beta-D-ribosyl)-ATP + H2O = 1-(5-phospho-beta-D-ribosyl)-5'-AMP + diphosphate + H(+) [RHEA:22828]
  L-histidinol + 2 NAD(+) + H2O = L-histidine + 2 NADH + 3 H(+) [RHEA:20641]
Step 5 of 9: imidazole glycerol-phosphate synthase (EC 4.3.2.10); glutaminase (EC 3.5.1.2). Genes: AYI68_g8138 (A0A1R0GLS0)
  5-[(5-phospho-1-deoxy-D-ribulos-1-ylimino)methylamino]-1-(5-phospho-beta-D-ribosyl)imidazole-4-carboxamide + L-glutamine = D-erythro-1-(imidazol-4-yl)glycerol 3-phosphate + 5-amino-1-(5-phospho-beta-D-ribosyl)imidazole-4-carboxamide + L-glutamate + H(+) [RHEA:24793]
  L-glutamine + H2O = L-glutamate + NH4(+) [RHEA:15889]
Step 6 of 9: imidazoleglycerol-phosphate dehydratase (EC 4.2.1.19). Genes: AYI68_g6052 (A0A1R0GSK8)
  D-erythro-1-(imidazol-4-yl)glycerol 3-phosphate = 3-(imidazol-4-yl)-2-oxopropyl phosphate + H2O [RHEA:11040]
